One subsystem of EMBL GEMs Sinomonas atrocyanea KCTC 3377, a genome-scale metabolic model of Sinomonas atrocyanea KCTC 3377: 90 reactions and 90 genes.
The model file names no subsystems; reactions are grouped by the subsystem or pathway that their identifiers have in BiGG, VMH, KEGG or MetaCyc, so a group may be only a fragment of its pathway.

1. 2 Phosphoglycolate transport inout via proton symport
   H+ [extracellular space] + 2-Phosphoglycolate [extracellular space] <-> 2-Phosphoglycolate [cytosol] + H+ [cytosol]

2. L arabinitol transport via passive diffusion
   L Arabinitol [extracellular space] <-> L Arabinitol [cytosol]

3. N-Acetyl-D-glucosamine transport via PEP:Pyr PTS
   Phosphoenolpyruvate [cytosol] + N-Acetyl-D-glucosamine [extracellular space] -> N-Acetyl-D-glucosamine 6-phosphate [cytosol] + Pyruvate [cytosol]
   Genes: WP_084249725.1 or (WP_066494625.1 and WP_066494627.1 and WP_066496521.1)

4. ACYSBMNt
   Acetyl-cystine-bimane [cytosol] <-> Acetyl-cystine-bimane [extracellular space]

5. Adenosine transport in via proton symport
   Adenosine [extracellular space] + H+ [extracellular space] -> Adenosine [cytosol] + H+ [cytosol]
   Genes: WP_066503092.1

6. L-arabinose transport via ABC system, EC 3.6.3.17
   ATP [cytosol] + H2O [cytosol] + L-Arabinose [extracellular space] -> ADP [cytosol] + L-Arabinose [cytosol] + H+ [cytosol] + Phosphate [cytosol]
   Genes: WP_066494975.1

7. L-arabinose transport via proton symport
   L-Arabinose [extracellular space] + H+ [extracellular space] <-> L-Arabinose [cytosol] + H+ [cytosol]
   Genes: WP_066494753.1 or WP_084249588.1

8. L asparagine reversible transport via proton symport
   L-Asparagine [extracellular space] + H+ [extracellular space] <-> L-Asparagine [cytosol] + H+ [cytosol]
   Genes: WP_066500325.1 or WP_084249485.1

9. Beta Alanine transport in via proton symport
   Beta-Alanine [extracellular space] + H+ [extracellular space] -> Beta-Alanine [cytosol] + H+ [cytosol]
   Genes: WP_066501645.1 or WP_084249809.1

10. BMNt
   Bimane [cytosol] <-> Bimane [extracellular space]

11. Butanesulfonate transport via ABC system
   ATP [cytosol] + H2O [cytosol] + Butanesulfonate [extracellular space] -> ADP [cytosol] + H+ [cytosol] + Phosphate [cytosol] + Butanesulfonate [cytosol]

12. Calcium efflux  via ABC system, EC 3.6.3, 3.6.3.8
   ATP [cytosol] + Calcium [cytosol] + H2O [cytosol] -> ADP [cytosol] + H+ [cytosol] + Phosphate [cytosol] + Calcium [extracellular space]
   Genes: WP_084249600.1

13. Cadmium transport out via ABC system, EC 3.6.3.46
   ATP [cytosol] + Cadmium [cytosol] + H2O [cytosol] -> ADP [cytosol] + H+ [cytosol] + Phosphate [cytosol] + Cadmium [extracellular space]
   Genes: WP_066496815.1

14. Choline transport via ABC system
   ATP [cytosol] + H2O [cytosol] + Choline [extracellular space] -> ADP [cytosol] + Choline [cytosol] + H+ [cytosol] + Phosphate [cytosol]
   Genes: WP_066499055.1 and WP_066499056.1 and WP_066502567.1 and WP_066502569.1

15. Choline sulfate transport in via ABC system
   ATP [cytosol] + H2O [cytosol] + Choline sulfate [extracellular space] -> ADP [cytosol] + H+ [cytosol] + Phosphate [cytosol] + Choline sulfate [cytosol]

16. Cobalt (Co+2) transport via diffusion (extracellular to cytoplasm)
   Co2+ [cytosol] <-> Co2+ [extracellular space]
   Genes: WP_066499084.1

17. L-carnitine transport via ABC system
   ATP [cytosol] + H2O [cytosol] + L-Carnitine [extracellular space] -> ADP [cytosol] + L-Carnitine [cytosol] + H+ [cytosol] + Phosphate [cytosol]
   Genes: WP_066499055.1 and WP_066499056.1 and WP_066502567.1 and WP_066502569.1

18. Cytosine transport in via proton symport
   Cytosine [extracellular space] + H+ [extracellular space] -> Cytosine [cytosol] + H+ [cytosol]
   Genes: WP_066503092.1

19. Diacetyl transport out via proton antiport
   H+ [extracellular space] + Diacetyl [cytosol] -> H+ [cytosol] + Diacetyl [extracellular space]

20. D-alanine transport via proton symport
   D-Alanine [extracellular space] + H+ [extracellular space] <-> D-Alanine [cytosol] + H+ [cytosol]
   Genes: WP_066500834.1

21. Dextrin transport in via proton symport
   H+ [extracellular space] + Dextrin [extracellular space] -> H+ [cytosol] + Dextrin [cytosol]

22. Dihydroxyacetone transport via facilitated diffusion
   Dihydroxyacetone [extracellular space] <-> Dihydroxyacetone [cytosol]

23. D-serine transport via proton symport
   H+ [extracellular space] + D-Serine [extracellular space] <-> H+ [cytosol] + D-Serine [cytosol]
   Genes: WP_066500834.1

24. Iron (II) transport via ABC system
   ATP [cytosol] + H2O [cytosol] + Fe2+ [extracellular space] -> ADP [cytosol] + Fe2+ [cytosol] + H+ [cytosol] + Phosphate [cytosol]
   Genes: WP_066498162.1

25. Ferric iron uptake, plasma membrane
   Fe3+ [extracellular space] -> Fe3+ [cytosol]
   Genes: WP_084249625.1

26. D-fructose transport via PEP:Pyr PTS
   Phosphoenolpyruvate [cytosol] + D-Fructose [extracellular space] -> D-Fructose 1-phosphate [cytosol] + Pyruvate [cytosol]
   Genes: WP_066494631.1 or WP_066499120.1 or (WP_066494627.1 and WP_066494631.1) or (WP_066494625.1 and WP_066494627.1 and WP_066494631.1)

27. D-fructose transport in via proton symport (periplasm)
   D-Fructose [periplasm] + H+ [periplasm] -> D-Fructose [cytosol] + H+ [cytosol]
   Genes: WP_084249627.1

28. Fumarate reversible transport via symport
   Fumarate [extracellular space] + H+ [extracellular space] <-> Fumarate [cytosol] + H+ [cytosol]
   Genes: WP_066497369.1

29. D-galactonate transport via proton symport, reversible
   D-Galactonate [extracellular space] + H+ [extracellular space] <-> D-Galactonate [cytosol] + H+ [cytosol]
   Genes: WP_066495950.1 or WP_066500385.1

30. D galactose transport in via proton symport
   D-Galactose [extracellular space] + H+ [extracellular space] -> D-Galactose [cytosol] + H+ [cytosol]
   Genes: WP_066496906.1 or WP_084249588.1 or WP_084249824.1

31. D-galacturonate transport via proton symport, reversible
   D-Galacturonate [extracellular space] + H+ [extracellular space] <-> D-Galacturonate [cytosol] + H+ [cytosol]
   Genes: WP_066500385.1

32. D-glucosamine transport via PEP:Pyr PTS
   Phosphoenolpyruvate [cytosol] + D-Glucosamine [extracellular space] -> D-Glucosamine 6-phosphate [cytosol] + Pyruvate [cytosol]
   Genes: WP_066494625.1 and WP_066494627.1 and WP_066496521.1

33. D-glucose transport via ABC system, EC 3.6.3.17
   ATP [cytosol] + H2O [cytosol] + D-Glucose [extracellular space] -> ADP [cytosol] + D-Glucose [cytosol] + H+ [cytosol] + Phosphate [cytosol]
   Genes: WP_066494709.1 and WP_066494711.1 and WP_084249301.1

34. D-glucuronate transport via proton symport, reversible
   D-Glucuronate [extracellular space] + H+ [extracellular space] <-> D-Glucuronate [cytosol] + H+ [cytosol]
   Genes: WP_066498098.1 or WP_066500385.1

35. L-glutamine transport via ABC system, EC 3.6.3.21
   ATP [cytosol] + H2O [cytosol] + L-Glutamine [extracellular space] -> ADP [cytosol] + L-Glutamine [cytosol] + H+ [cytosol] + Phosphate [cytosol]
   Genes: (WP_066495549.1 and WP_066499844.1 and WP_066502681.1) or (WP_066495549.1 and WP_066502681.1 and WP_084249291.1)

36. L-glutamate transport via ABC system, EC 3.6.3.21
   ATP [cytosol] + H2O [cytosol] + L-Glutamate [extracellular space] -> ADP [cytosol] + L-Glutamate [cytosol] + H+ [cytosol] + Phosphate [cytosol]
   Genes: WP_066499971.1 and WP_066502681.1

37. L glutamate transport via proton symport  reversible
   L-Glutamate [extracellular space] + H+ [extracellular space] <-> L-Glutamate [cytosol] + H+ [cytosol]
   Genes: WP_066497062.1

38. Na+/glutamate symport
   L-Glutamate [extracellular space] + Sodium [extracellular space] -> L-Glutamate [cytosol] + Sodium [cytosol]
   Genes: WP_066497062.1

39. Glycine transport via ABC system
   ATP [cytosol] + H2O [cytosol] + Glycine [periplasm] -> ADP [cytosol] + Glycine [cytosol] + H+ [cytosol] + Phosphate [cytosol]
   Genes: WP_066496881.1 and WP_066496883.1 and WP_066496885.1 and WP_066496887.1 and WP_066496889.1

40. Glycine betaine transport via ABC system
   ATP [cytosol] + H2O [cytosol] + Glycine betaine [extracellular space] -> ADP [cytosol] + Glycine betaine [cytosol] + H+ [cytosol] + Phosphate [cytosol]
   Genes: WP_066499055.1 and WP_066499056.1 and WP_066502567.1 and WP_066502569.1

41. Glycine betaine transport via proton symport, reversible
   Glycine betaine [extracellular space] + H+ [extracellular space] <-> Glycine betaine [cytosol] + H+ [cytosol]

42. Sn-Glycerol 3-phosphate transport via ABC system, EC 3.6.3.20
   ATP [cytosol] + H2O [cytosol] + Glycerol 3-phosphate [extracellular space] -> ADP [cytosol] + Glycerol 3-phosphate [cytosol] + H+ [cytosol] + Phosphate [cytosol]
   Genes: WP_066499477.1 and WP_066499479.1 and WP_066501966.1 and WP_084249566.1

43. Glycerol transport via uniport (facilitated diffusion)
   Glycerol [extracellular space] -> Glycerol [cytosol]
   Genes: WP_066497886.1

44. Hexadecanoate transport via proton symport
   H+ [periplasm] + Hexadecanoate (n-C16:0) [periplasm] -> H+ [cytosol] + Hexadecanoate (n-C16:0) [cytosol]
   Genes: WP_066499892.1

45. Hexanesulfonate transport via ABC system
   ATP [cytosol] + H2O [cytosol] + Hexanesulfonate [extracellular space] -> ADP [cytosol] + H+ [cytosol] + Phosphate [cytosol] + Hexanesulfonate [cytosol]

46. Mercury transport
   Hg2+ [extracellular space] <-> Hg2+ [cytosol]
   Genes: WP_084249678.1

47. Ydroxyphenylacetate transport in via proton symporter
   H+ [extracellular space] + 4-Hydroxyphenylacetate [extracellular space] <-> H+ [cytosol] + 4-Hydroxyphenylacetate [cytosol]
   Genes: WP_066494200.1

48. Inosine transport in via proton symport
   H+ [extracellular space] + Inosine [extracellular space] -> H+ [cytosol] + Inosine [cytosol]
   Genes: WP_066503092.1

49. Inositol transport in via proton symport
   H+ [extracellular space] + Myo-Inositol [extracellular space] <-> H+ [cytosol] + Myo-Inositol [cytosol]
   Genes: WP_066494475.1

50. Lactose transport via ABC system (import)
   ATP [cytosol] + H2O [cytosol] + Lactose [extracellular space] -> ADP [cytosol] + H+ [cytosol] + Lactose [cytosol] + Phosphate [cytosol]
   Genes: WP_066495744.1 and WP_066495745.1 and WP_084249306.1

51. L lysine transport out via proton antiport reversible
   L-Lysine [cytosol] + H+ [extracellular space] -> H+ [cytosol] + L-Lysine [extracellular space]
   Genes: WP_084249706.1

52. L malate reversible transport via proton symport
   H+ [extracellular space] + L-Malate [extracellular space] <-> H+ [cytosol] + L-Malate [cytosol]
   Genes: WP_066497369.1

53. Malate transport via diffusion (periplasm to cytosol)
   H+ [periplasm] + L-Malate [periplasm] <-> H+ [cytosol] + L-Malate [cytosol]

54. Maltose transport via ABC system, EC 3.6.3.19
   ATP [cytosol] + H2O [cytosol] + Maltose [extracellular space] -> ADP [cytosol] + H+ [cytosol] + Maltose [cytosol] + Phosphate [cytosol]
   Genes: WP_066494709.1 and WP_066494711.1 and WP_084249301.1

55. MALTHPabc
   ATP [cytosol] + H2O [cytosol] + Maltoheptaose [extracellular space] -> ADP [cytosol] + H+ [cytosol] + Maltoheptaose [cytosol] + Phosphate [cytosol]
   Genes: WP_066494709.1 and WP_066494711.1 and WP_084249301.1

56. Mannotetraose transport via ABC transporter
   ATP [cytosol] + H2O [cytosol] + Mannotetraose [extracellular space] -> ADP [cytosol] + H+ [cytosol] + Phosphate [cytosol] + Mannotetraose [cytosol]

57. Magnesium transport via ABC system, EC 3.6.3.2
   ATP [cytosol] + H2O [cytosol] + Magnesium [extracellular space] -> ADP [cytosol] + H+ [cytosol] + Magnesium [cytosol] + Phosphate [cytosol]
   Genes: WP_084249251.1

58. Magnesium transport in/out via permease (no H+)
   Magnesium [extracellular space] -> Magnesium [cytosol]
   Genes: WP_066495442.1 or WP_066498954.1 or WP_066499084.1

59. Mannitol transport via PEP:Pyr PTS
   Phosphoenolpyruvate [cytosol] + D-Mannitol [extracellular space] -> D-Mannitol 1-phosphate [cytosol] + Pyruvate [cytosol]
   Genes: WP_066494625.1 and WP_066494627.1 and WP_066499918.1

60. Manganese transport in via proton symport
   H+ [extracellular space] + Mn2+ [extracellular space] -> H+ [cytosol] + Mn2+ [cytosol]
   Genes: WP_066498648.1 or WP_066502622.1

61. Methanesulfonate transport via ABC system
   ATP [cytosol] + H2O [cytosol] + Methanesulfonate [extracellular space] -> ADP [cytosol] + H+ [cytosol] + Methanesulfonate [cytosol] + Phosphate [cytosol]

62. Nitrate transport in via proton symport
   H+ [extracellular space] + Nitrate [extracellular space] -> H+ [cytosol] + Nitrate [cytosol]
   Genes: WP_066499825.1

63. Nitrate transport in via nitrite antiport
   Nitrite [cytosol] + Nitrate [extracellular space] -> Nitrate [cytosol] + Nitrite [extracellular space]
   Genes: WP_066499572.1

64. O-antigen unit (O5) translocase
   H+ [periplasm] + Undecaprenyl diphosphate galactose-rhamnose-mannose-abequose-acetyl [cytosol] -> H+ [cytosol] + Undecaprenyl diphosphate galactose-rhamnose-mannose-abequose-acetyl [periplasm]

65. O-antigen unit (O5) translocase
   Undecaprenyl diphosphate galactose-rhamnose-mannose-abequose-acetyl [periplasm] -> Undecaprenyl diphosphate galactose-rhamnose-mannose-abequose-acetyl [extracellular space]

66. Phosphate transport via ABC system, EC 3.6.3.27
   ATP [cytosol] + H2O [cytosol] + Phosphate [extracellular space] -> ADP [cytosol] + H+ [cytosol] + 2 Phosphate [cytosol]
   Genes: WP_066494568.1

67. L-proline transport via ABC system
   ATP [cytosol] + H2O [cytosol] + L-Proline [extracellular space] -> ADP [cytosol] + H+ [cytosol] + Phosphate [cytosol] + L-Proline [cytosol]
   Genes: WP_066499055.1 and WP_066499056.1 and WP_066502567.1 and WP_066502569.1

68. Raffinose transport in via proton symport
   H+ [extracellular space] + Raffinose [extracellular space] -> H+ [cytosol] + Raffinose [cytosol]

69. D-ribose transport via ABC system, EC 3.6.3.17
   ATP [cytosol] + H2O [cytosol] + D-Ribose [extracellular space] -> ADP [cytosol] + H+ [cytosol] + Phosphate [cytosol] + D-Ribose [cytosol]
   Genes: WP_066494709.1 and WP_066494711.1 and WP_084249301.1

70. L-serine transport via ABC system (periplasm)
   ATP [cytosol] + H2O [cytosol] + L-Serine [periplasm] -> ADP [cytosol] + H+ [cytosol] + Phosphate [cytosol] + L-Serine [cytosol]
   Genes: WP_066496881.1 and WP_066496883.1 and WP_066496885.1 and WP_066496887.1 and WP_066496889.1

71. L serine reversible transport via proton symport
   H+ [extracellular space] + L-Serine [extracellular space] <-> H+ [cytosol] + L-Serine [cytosol]
   Genes: WP_066500834.1

72. SKMt2
   H+ [extracellular space] + Shikimate [extracellular space] <-> H+ [cytosol] + Shikimate [cytosol]
   Genes: WP_066498445.1

73. Sulfate transport in via proton symport
   H+ [extracellular space] + Sulfate [extracellular space] -> H+ [cytosol] + Sulfate [cytosol]
   Genes: WP_066499353.1 or WP_066502663.1

74. Spermidine transport via ABC system, EC 3.6.3.31
   ATP [cytosol] + H2O [cytosol] + Spermidine [extracellular space] -> ADP [cytosol] + H+ [cytosol] + Phosphate [cytosol] + Spermidine [cytosol]

75. Sulfate transport via ABC system, EC 3.6.3.25
   ATP [cytosol] + H2O [cytosol] + Sulfate [extracellular space] -> ADP [cytosol] + H+ [cytosol] + Phosphate [cytosol] + Sulfate [cytosol]
   Genes: WP_066498142.1

76. Tartrate/succinate antiporter
   Succinate [cytosol] + L-tartrate [extracellular space] <-> L-tartrate [cytosol] + Succinate [extracellular space]
   Genes: WP_066494200.1

77. Taurine transport via ABC system, EC 3.6.3.36
   ATP [cytosol] + H2O [cytosol] + Taurine [extracellular space] -> ADP [cytosol] + H+ [cytosol] + Phosphate [cytosol] + Taurine [cytosol]

78. Trehalose  transport via ABC system
   ATP [cytosol] + H2O [cytosol] + Trehalose [extracellular space] -> ADP [cytosol] + H+ [cytosol] + Phosphate [cytosol] + Trehalose [cytosol]
   Genes: WP_066494709.1 and WP_066494711.1 and WP_084249301.1

79. Thiosulfate transport via ABC system, EC 3.6.3.25
   ATP [cytosol] + H2O [cytosol] + Thiosulfate [extracellular space] -> ADP [cytosol] + H+ [cytosol] + Phosphate [cytosol] + Thiosulfate [cytosol]
   Genes: WP_066498142.1

80. Uracil transport in via proton symport
   H+ [extracellular space] + Uracil [extracellular space] -> H+ [cytosol] + Uracil [cytosol]
   Genes: WP_066494492.1 or WP_066496291.1

81. Urate permease
   H+ [extracellular space] + Urate [extracellular space] <-> H+ [cytosol] + Urate [cytosol]
   Genes: WP_066500217.1

82. Xanthine transport in via proton symport
   H+ [extracellular space] + Xanthine [extracellular space] -> H+ [cytosol] + Xanthine [cytosol]
   Genes: WP_066499756.1 or WP_066500217.1

83. D-xylose transport via ABC system
   ATP [cytosol] + H2O [cytosol] + D-Xylose [extracellular space] -> ADP [cytosol] + H+ [cytosol] + Phosphate [cytosol] + D-Xylose [cytosol]
   Genes: (WP_066494311.1 and WP_066497020.1 and WP_066502157.1) or (WP_066494709.1 and WP_066494711.1 and WP_084249301.1) or (WP_066496817.1 and WP_066496818.1 and WP_066496819.1)

84. D-xylose transport in via proton symport
   H+ [extracellular space] + D-Xylose [extracellular space] -> H+ [cytosol] + D-Xylose [cytosol]
   Genes: WP_084249210.1 or WP_084249588.1

85. Zinc transport via ABC system, EC 3.6.3.5
   ATP [cytosol] + H2O [cytosol] + Zinc [extracellular space] -> ADP [cytosol] + H+ [cytosol] + Phosphate [cytosol] + Zinc [cytosol]

86. Copper transport via ABC system, EC 3.6.3.4
   ATP [cytosol] + H2O [cytosol] + Cu2+ [extracellular space] -> ADP [cytosol] + Cu2+ [cytosol] + H+ [cytosol] + Phosphate [cytosol]
   Genes: WP_066501631.1

87. Copper export via ATPase, EC 3.6.3.4
   ATP [cytosol] + Cu2+ [cytosol] + H2O [cytosol] -> ADP [cytosol] + H+ [cytosol] + Phosphate [cytosol] + Cu2+ [extracellular space]
   Genes: WP_066501631.1 or WP_066502819.1 or WP_084249678.1 or WP_084249808.1

88. Potassium ABC transporter, EC 3.6.3.12
   ATP [cytosol] + H2O [cytosol] + Potassium [extracellular space] -> ADP [cytosol] + H+ [cytosol] + Potassium [cytosol] + Phosphate [cytosol]
   Genes: WP_066499191.1 and WP_084249536.1 and WP_084249537.1

89. NAKtr
   Potassium [cytosol] + Sodium [extracellular space] -> Sodium [cytosol] + Potassium [extracellular space]
   Genes: WP_066500563.1

90. Potassium transport via uniport (facilitated diffusion)
   Potassium [extracellular space] -> Potassium [cytosol]
   Genes: WP_066495883.1

Subsystem: Transport